Alpha-ribazole biosynthesis in Psychrobacter cryohalolentis K5

Class: Nucleoside biosynthesis. Proteins placed by automatic annotation (unreviewed entries).

Sub-pathway: alpha-ribazole from 5,6-dimethylbenzimidazole
Step 1 of 2: nicotinate-nucleotide--dimethylbenzimidazole phosphoribosyltransferase (EC 2.4.2.21). Genes: cobT (Pcryo_1026, Q1QBZ6)
  5,6-dimethylbenzimidazole + nicotinate beta-D-ribonucleotide = alpha-ribazole 5'-phosphate + nicotinate + H(+) [RHEA:11196]
